Organism: Candidatus Nitrosymbiomonas proteolyticus, genome GCA_017347465.1 (Other_Bacteria); 1 of 4 orthologous groups of one pathway present.

- TamB, Autotransporter translocation and assembly protein TamB (COG2911): NPRO_05830 (BBO22988.1, 1514 aa)
Not found in this genome: FhaC (COG2831), Hia (COG5295), EstA (COG5571)

Pathway or system: Type V secretion system.
